Menaquinone biosynthesis in Paludisphaera borealis PX4

Genome GCF_001956985.1 (Planctomycetota); 6 of 12 orthologous groups present.

- MenH, 2-succinyl-6-hydroxy-2,4-cyclohexadiene-1-carboxylate synthase (COG0596; EC 4.2.99.20): BSF38_RS01930 (WP_076343211.1, 284 aa), BSF38_RS09040 (WP_083712810.1, 299 aa), BSF38_RS09200 (WP_076344964.1, 315 aa), BSF38_RS13690 (WP_076346451.1, 292 aa), BSF38_RS19050 (WP_168189415.1, 293 aa), BSF38_RS19395 (WP_076348390.1, 292 aa), BSF38_RS23200 (WP_076349490.1, 316 aa), BSF38_RS24560 (WP_076349714.1, 266 aa), BSF38_RS27050 (WP_076350148.1, 258 aa), BSF38_RS28985 (WP_076350477.1, 322 aa)
- MenE/FadK, O-succinylbenzoic acid-CoA ligase (COG0318; EC 6.2.1.26): BSF38_RS08705 (WP_076344798.1, 562 aa), BSF38_RS18125 (WP_076347933.1, 533 aa), BSF38_RS23195 (WP_210405636.1, 580 aa), BSF38_RS28265 (WP_083714035.1, 555 aa)
- FadM, 1,4-dihydroxy-2-naphthoyl-CoA hydrolase (COG0824; EC 3.1.2.28): BSF38_RS03475 (WP_076343476.1, 137 aa), BSF38_RS07100 (WP_076344273.1, 153 aa), BSF38_RS08390 (WP_076344695.1, 128 aa), BSF38_RS10240 (WP_076345315.1, 132 aa)
- MqnA, Chorismate dehydratase (COG1427; EC 4.2.1.151): BSF38_RS04425 (WP_076343635.1, 275 aa)
- MtnN, Futalosine hydrolase (COG0775; EC 3.2.2.26): BSF38_RS22385 (WP_237170570.1, 253 aa)
- MqnD, 1,4-dihydroxy-6-naphtoate synthase (COG2107; EC 4.1.-.-): BSF38_RS24940 (WP_076349775.1, 282 aa)
Not found in this genome: MenF (COG1169), MenD (COG1165), MenC (COG1441), MenB (COG0447), MenA (COG1575), Add (COG1816)
